# Propanoate metabolism - Ottowia oryzae
KEGG pathway otk00640
Organism: Ottowia oryzae (Prokaryotes > Bacteria > Betaproteobacteria > Ottowia)
Derived from the reference map by orthology, which does not show that the pathway is active here.
Class: Metabolism > Carbohydrate metabolism

Methylcitrate cycle (module M00982, complete in this genome):
1. Oxaloacetate + Propanoyl-CoA <=> 2-Methylcitrate. 2-Methylcitrate + CoA <=> Propanoyl-CoA + Oxaloacetate + H2O (R00931, EC 2.3.3.5). Catalysed by 2-methylcitrate synthase: C6570_10045.
2. 2-Methylcitrate => 2-Methyl-trans-aconitate. 2-Methylcitrate <=> 2-Methyl-trans-aconitate + H2O (R11263, EC 4.2.1.117). Catalysed by 2-methylcitrate dehydratase (2-methyl-trans-aconitate forming): acnD (C6570_10050).
3. 2-Methyl-trans-aconitate <=> (Z)-But-2-ene-1,2,3-tricarboxylate (R11264, EC 5.3.3.-). Catalysed by 2-methylaconitate isomerase: prpF (C6570_10055).
4. (Z)-But-2-ene-1,2,3-tricarboxylate <=> (2S,3R)-3-Hydroxybutane-1,2,3-tricarboxylate. (2S,3R)-3-Hydroxybutane-1,2,3-tricarboxylate <=> (Z)-But-2-ene-1,2,3-tricarboxylate + H2O (R04425, EC 4.2.1.99). Catalysed by aconitate hydratase 2 / 2-methylisocitrate dehydratase: acnB (C6570_08500); aconitate hydratase A / 2-methylisocitrate dehydratase: acnA (C6570_14120).
5. (2S,3R)-3-Hydroxybutane-1,2,3-tricarboxylate <=> Succinate. (2S,3R)-3-Hydroxybutane-1,2,3-tricarboxylate <=> Pyruvate + Succinate (R00409, EC 4.1.3.30). Catalysed by isocitrate/methylisocitrate lyase: C6570_08650.
6. Succinate => Fumarate. Quinone + Succinate <=> Hydroquinone + Fumarate (R02164, EC 1.3.5.1). Catalysed by succinate dehydrogenase flavoprotein subunit: C6570_08465; succinate dehydrogenase iron-sulfur subunit: sdhB (C6570_08460); succinate dehydrogenase cytochrome b subunit: sdhC (C6570_08475); succinate dehydrogenase membrane anchor subunit: sdhD (C6570_08470).
7. Fumarate => (S)-Malate. (S)-Malate <=> Fumarate + H2O (R01082, EC 4.2.1.2). Catalysed by fumarate hydratase, class I: C6570_08905; fumarate hydratase, class II: fumC (C6570_08915).
8. (S)-Malate => Oxaloacetate. (S)-Malate + NAD+ <=> Oxaloacetate + NADH + H+ (R00342, EC 1.1.1.37). Catalysed by malate dehydrogenase: C6570_08485.

Propanoyl-CoA metabolism, propanoyl-CoA => succinyl-CoA (module M00741, partly present):
1. Propanoyl-CoA => (S)-Methylmalonyl-CoA. ATP + Propanoyl-CoA + HCO3- <=> ADP + Orthophosphate + (S)-Methylmalonyl-CoA (R01859, EC 6.4.1.3). Catalysed by propionyl-CoA carboxylase alpha subunit: accC (C6570_09925); propionyl-CoA carboxylase beta subunit: C6570_09915.
2. (S)-Methylmalonyl-CoA <=> (R)-Methylmalonyl-CoA. Reaction R02765. No gene is listed for this step.
3. (R)-Methylmalonyl-CoA <=> Succinyl-CoA (R00833, EC 5.4.99.2). Catalysed by methylmalonyl-CoA mutase: C6570_09900.

Further reactions:
* Propanoyl-CoA <=> Propenoyl-CoA. Electron-transferring flavoprotein + Propanoyl-CoA <=> Reduced electron-transferring flavoprotein + Propenoyl-CoA (R04432, EC 1.3.8.1). Catalysed by butyryl-CoA dehydrogenase: C6570_04330.
* Propenoyl-CoA <=> 3-Hydroxypropionyl-CoA. 3-Hydroxypropionyl-CoA <=> Propenoyl-CoA + H2O (R03045, EC 4.2.1.17). Catalysed by enoyl-CoA hydratase: C6570_17095; 3-hydroxyacyl-CoA dehydrogenase / enoyl-CoA hydratase / 3-hydroxybutyryl-CoA epimerase: C6570_01005.
* 3-Oxopropanoate => Acetyl-CoA. 3-Oxopropanoate + CoA + NAD+ <=> Acetyl-CoA + CO2 + NADH + H+ (R00705, EC 1.2.1.18, 1.2.1.27). Catalysed by malonate-semialdehyde dehydrogenase (acetylating) / methylmalonate-semialdehyde dehydrogenase: mmsA (C6570_00560), mmsA (C6570_10000).
* 3-Oxopropanoate => Acetyl-CoA. 3-Oxopropanoate + CoA + NADP+ <=> Acetyl-CoA + CO2 + NADPH + H+ (R00706, EC 1.2.1.18). Catalysed by malonate-semialdehyde dehydrogenase (acetylating) / methylmalonate-semialdehyde dehydrogenase: mmsA.
* Propanoyl-CoA <=> Propionyladenylate. Propionyladenylate + CoA <=> AMP + Propanoyl-CoA (R00926, EC 6.2.1.1, 6.2.1.17). Catalysed by acetyl-CoA synthetase: acs (C6570_08935), C6570_13255; propionyl-CoA synthetase: C6570_13540.
* Propionyladenylate <=> Propanoate. ATP + Propanoate <=> Diphosphate + Propionyladenylate (R01354, EC 6.2.1.1, 6.2.1.17). Catalysed by acetyl-CoA synthetase: acs, C6570_13255; propionyl-CoA synthetase: C6570_13540.
* Enzyme N6-(dihydrolipoyl)lysine => Enzyme N6-(lipoyl)lysine. Enzyme N6-(dihydrolipoyl)lysine + NAD+ <=> Enzyme N6-(lipoyl)lysine + NADH + H+ (R07618, EC 1.8.1.4). Catalysed by dihydrolipoyl dehydrogenase: lpdA (C6570_11205), lpdA (C6570_13520).
* Propenoyl-CoA => Propanoyl-CoA. Propanoyl-CoA + NADP+ <=> Propenoyl-CoA + NADPH + H+ (R00919, EC 1.3.1.-). Catalysed by acrylyl-CoA reductase (NADPH): C6570_14565.
* 3-Oxopropanoate <=> beta-Alanine. L-Alanine + 3-Oxopropanoate <=> Pyruvate + beta-Alanine (R00907, EC 2.6.1.18). Catalysed by beta-alanine--pyruvate transaminase: C6570_00570.
* Acetyl-CoA => Malonyl-CoA. ATP + Acetyl-CoA + HCO3- <=> ADP + Orthophosphate + Malonyl-CoA (R00742, EC 6.4.1.2). Catalysed by acetyl-CoA carboxylase, biotin carboxylase subunit: accC (C6570_06715); acetyl-CoA carboxylase carboxyl transferase subunit alpha: C6570_14670; acetyl-CoA carboxylase carboxyl transferase subunit beta: C6570_13195; acetyl-CoA carboxylase biotin carboxyl carrier protein: C6570_06710.
* Malonyl-CoA => Acetyl-CoA. Malonyl-CoA <=> Acetyl-CoA + CO2 (R00233, EC 4.1.1.9). Catalysed by malonyl-CoA decarboxylase: C6570_08960.
* (S)-Methylmalonate semialdehyde => Propanoyl-CoA. (S)-Methylmalonate semialdehyde + CoA + NAD+ <=> Propanoyl-CoA + CO2 + NADH + H+ (R00935, EC 1.2.1.27). Catalysed by malonate-semialdehyde dehydrogenase (acetylating) / methylmalonate-semialdehyde dehydrogenase: mmsA.
* Succinate <=> Succinyl-CoA. ATP + Succinate + CoA <=> ADP + Orthophosphate + Succinyl-CoA (R00405, EC 6.2.1.5). Catalysed by succinyl-CoA synthetase alpha subunit: C6570_03705; succinyl-CoA synthetase beta subunit: C6570_03700.
* 2-Hydroxybutanoic acid <=> 2-Oxobutanoate. 2-Hydroxybutanoic acid + NAD+ <=> 2-Oxobutanoate + NADH + H+ (R01000, EC 1.1.1.27). Catalysed by L-lactate dehydrogenase: C6570_03785.

Modules complete in this genome:
* Methylcitrate cycle (M00982)
